Target: Krt32
Organism: Mus musculus (translated from human by orthology)
Identifier: B1ATJ5

Regulation collected from pathway and interaction resources:
- Binding partners, no direction known: Krt80 [HuRI, IntAct; PMID 32296183]